Organism: Cupriavidus necator N-1, genome GCF_000219215.1 (Betaproteobacteria); 14 of 15 orthologous groups of one pathway present.

- NuoB, NADH:ubiquinone oxidoreductase 20 kD subunit (chain B) or related Fe-S oxidoreductase (COG0377; EC 7.1.1.2): CNE_RS04830 (WP_008643342.1, 160 aa)
- NuoD, NADH:ubiquinone oxidoreductase 49 kD subunit (chain D) (COG0649; EC 7.1.1.2): CNE_RS04840 (WP_013956014.1, 417 aa)
- NuoK, NADH:ubiquinone oxidoreductase subunit 11 or 4L (chain K) (COG0713; EC 7.1.1.2): CNE_RS04875 (WP_013956021.1, 101 aa)
- NuoA, NADH:ubiquinone oxidoreductase subunit 3 (chain A) (COG0838; EC 7.1.1.2): CNE_RS04825 (WP_010809131.1, 119 aa)
- NuoJ, NADH:ubiquinone oxidoreductase subunit 6 (chain J) (COG0839; EC 7.1.1.2): CNE_RS04870 (WP_041227814.1, 214 aa)
- NuoC, NADH:ubiquinone oxidoreductase 27 kD subunit (chain C) (COG0852; EC 7.1.1.2): CNE_RS04835 (WP_013956013.1, 198 aa)
- NuoH, NADH:ubiquinone oxidoreductase subunit 1 (chain H) (COG1005; EC 7.1.1.2): CNE_RS04860 (WP_013956018.1, 354 aa)
- NuoN, NADH:ubiquinone oxidoreductase subunit 2 (chain N) (COG1007; EC 7.1.1.2): CNE_RS04890 (WP_013956024.1, 491 aa)
- NuoM, NADH:ubiquinone oxidoreductase subunit 4 (chain M) (COG1008; EC 7.1.1.2): CNE_RS04885 (WP_013956023.1, 488 aa)
- NuoL, Membrane H+-translocase/NADH:ubiquinone oxidoreductase subunit 5 (chain L)/Multisubunit Na+/H+ antiporter, MnhA subunit (COG1009; EC 7.1.1.2): CNE_RS04880 (WP_013956022.1, 695 aa), CNE_RS09075 (WP_013956832.1, 934 aa)
- NuoG, NADH dehydrogenase/NADH:ubiquinone oxidoreductase 75 kD subunit (chain G) (COG1034; EC 7.1.1.2): CNE_RS04855 (WP_013956017.1, 788 aa), CNE_RS40590 (WP_013954427.1, 103 aa)
- NuoI, Formate hydrogenlyase subunit 6/NADH:ubiquinone oxidoreductase 23 kD subunit (chain I) (COG1143; EC 7.1.1.2): CNE_RS01890 (WP_010814370.1, 86 aa), CNE_RS04865 (WP_013956019.1, 163 aa), CNE_RS14080 (WP_013957775.1, 721 aa)
- NuoF, NADH:ubiquinone oxidoreductase, NADH-binding 51 kD subunit (chain F) (COG1894; EC 7.1.1.2): CNE_RS03185 (WP_013955699.1, 520 aa), CNE_RS04850 (WP_013956016.1, 431 aa), CNE_RS25100 (WP_013953098.1, 414 aa), CNE_RS26245 (WP_013953321.1, 569 aa)
- NuoE, NADH:ubiquinone oxidoreductase 24 kD subunit (chain E) (COG1905; EC 7.1.1.2): CNE_RS03180 (WP_013955698.1, 175 aa), CNE_RS04845 (WP_041228324.1, 165 aa), CNE_RS26245 (WP_013953321.1, 569 aa)
Not found in this genome: NDUFA12 (COG3761)

Pathway or system: NADH dehydrogenase.
